# Solute transport > carrier-mediated transport > DMT superfamily > NST-TPT group > nucleotide sugar transporter (UAfT)

Organism: Cenchrus purpureus
Source: MapMan bin assignment (PLAZA 5.0)

Genes assigned to this bin (13):
GWHGAORA003412 GWHGAORA005551 GWHGAORA010650 GWHGAORA013290 GWHGAORA031263 GWHGAORA035710 GWHGAORA038404 GWHGAORA040486 GWHGAORA042960 GWHGAORA042976 GWHGAORA045175 GWHGAORA051310 GWHGAORA065472

Identifier: 24.2.1.1.10
Parent bin: Solute transport > carrier-mediated transport > DMT superfamily > NST-TPT group
